XMP biosynthesis via de novo pathway in Hymenobacter rubripertinctus

Class: Purine metabolism. Proteins placed by automatic annotation (unreviewed entries).

Sub-pathway: XMP from IMP
Step 1 of 1: IMP dehydrogenase (EC 1.1.1.205). Genes: guaB (D0T11_00025, A0A418R9E5)
  IMP + NAD(+) + H2O = XMP + NADH + H(+) [RHEA:11708]
